Ribosome 50S subunit in Cyclonatronum proteinivorum Omega

Genome GCF_003353065.1 (Other_Bacteria); 32 of 33 orthologous groups present.

- RplA, Ribosomal protein L1 (COG0081): CYPRO_RS05035 (WP_114983573.1, 231 aa)
- RplB, Ribosomal protein L2 (COG0090): CYPRO_RS04025 (WP_114983393.1, 276 aa)
- RplC, Ribosomal protein L3 (COG0087): CYPRO_RS04010 (WP_114983390.1, 208 aa)
- RplD, Ribosomal protein L4 (COG0088): CYPRO_RS04015 (WP_114983391.1, 215 aa)
- RplE, Ribosomal protein L5 (COG0094): CYPRO_RS04070 (WP_114983402.1, 185 aa)
- RplF, Ribosomal protein L6P/L9E (COG0097): CYPRO_RS04085 (WP_114983405.1, 183 aa)
- RplI, Ribosomal protein L9 (COG0359): CYPRO_RS13190 (WP_114985059.1, 148 aa)
- RplJ, Ribosomal protein L10 (COG0244): CYPRO_RS05040 (WP_114983574.1, 173 aa)
- RplK, Ribosomal protein L11 (COG0080): CYPRO_RS05030 (WP_114983572.1, 143 aa)
- RplL, Ribosomal protein L7/L12 (COG0222): CYPRO_RS05045 (WP_114983575.1, 125 aa)
- RplM, Ribosomal protein L13 (COG0102): CYPRO_RS00105 (WP_114985644.1, 147 aa)
- RplN, Ribosomal protein L14 (COG0093): CYPRO_RS04060 (WP_114983400.1, 122 aa)
- RplO, Ribosomal protein L15 (COG0200): CYPRO_RS04100 (WP_114983408.1, 172 aa)
- RplP, Ribosomal protein L16/L10AE (COG0197): CYPRO_RS04045 (WP_114983397.1, 140 aa)
- RplQ, Ribosomal protein L17 (COG0203): CYPRO_RS04145 (WP_114983417.1, 154 aa)
- RplR, Ribosomal protein L18 (COG0256): CYPRO_RS04090 (WP_114983406.1, 120 aa)
- RplS, Ribosomal protein L19 (COG0335): CYPRO_RS13870 (WP_114985182.1, 116 aa)
- RplT, Ribosomal protein L20 (COG0292): CYPRO_RS08730 (WP_114984251.1, 115 aa)
- RplU, Ribosomal protein L21 (COG0261): CYPRO_RS04405 (WP_114983462.1, 103 aa)
- RplV, Ribosomal protein L22 (COG0091): CYPRO_RS04035 (WP_114983395.1, 127 aa)
- RplW, Ribosomal protein L23 (COG0089): CYPRO_RS04020 (WP_114983392.1, 98 aa)
- RplX, Ribosomal protein L24 (COG0198): CYPRO_RS04065 (WP_114983401.1, 116 aa)
- RplY, Ribosomal protein L25 (general stress protein Ctc) (COG1825): CYPRO_RS13790 (WP_114985167.1, 216 aa)
- RpmA, Ribosomal protein L27 (COG0211): CYPRO_RS04400 (WP_114983461.1, 85 aa)
- RpmB, Ribosomal protein L28 (COG0227): CYPRO_RS01865 (WP_114982976.1, 77 aa)
- RpmC, Ribosomal protein L29 (COG0255): CYPRO_RS04050 (WP_114983398.1, 65 aa)
- RpmE, Ribosomal protein L31 (COG0254): CYPRO_RS07785 (WP_114984078.1, 72 aa)
- RpmF, Ribosomal protein L32 (COG0333): CYPRO_RS11300 (WP_114984710.1, 58 aa)
- RpmG, Ribosomal protein L33 (COG0267): CYPRO_RS01870 (WP_164682893.1, 57 aa)
- RpmH, Ribosomal protein L34 (COG0230): CYPRO_RS03150 (WP_114983243.1, 51 aa)
- RpmI, Ribosomal protein L35 (COG0291): CYPRO_RS08735 (WP_114984252.1, 65 aa)
- RpmJ, Ribosomal protein L36 (COG0257): CYPRO_RS04120 (WP_114983412.1, 38 aa)
Not found in this genome: RpmD (COG1841)
